Clusters of the STRING functional association network
Organism: Leptospira santarosai serovar Shermani str. LT 821

Glutamate synthase domain, and Glutamine amidotransferase domain: glmS, glnA, LSS_RS18480, LSS_RS09085, gltB
Pentose phosphate pathway, and Glycolysis: LSS_RS14790, pyk, pgi, pfkA, rpiB, LSS_RS07735, rpe, eno, tal, fbp, tpiA, pgk, gap, LSS_RS06630, LSS_RS10690, LSS_RS12070
Glycolytic process: pyk, pgi, pfkA, eno, tal, fbp, tpiA, pgk, gap, LSS_RS10690
Glycolysis: pyk, eno, tpiA, pgk, gap
Pentose phosphate pathway: pgi, pfkA, tal, fbp, LSS_RS10690
Pentose phosphate pathway: LSS_RS14790, rpiB, LSS_RS07735, rpe, LSS_RS06630, LSS_RS12070
Mixed, incl. Nicotinate and nicotinamide metabolism, and Cellular modified amino acid biosynthetic process: LSS_RS15075, nadE, LSS_RS10770, LSS_RS10775, nadB, nadD, ribH, LSS_RS04030, folE, LSS_RS13260, LSS_RS13255, panB, panD, LSS_RS16190, LSS_RS16170, folK, nadA, panC, cobB, LSS_RS11905, rimO, pgsA, yajC, LSS_RS11880, secD, secF, LSS_RS11865, LSS_RS11860, ribBA, LSS_RS00230, folP, LSS_RS10265, nadC, LSS_RS15070
Riboflavin metabolism, and Cellular modified amino acid biosynthetic process: ribH, LSS_RS04030, folE, LSS_RS13260, LSS_RS13255, panB, panD, LSS_RS16190, LSS_RS16170, folK, panC, LSS_RS11905, rimO, pgsA, yajC, LSS_RS11880, secD, secF, LSS_RS11865, LSS_RS11860, ribBA, folP
Mixed, incl. Riboflavin metabolism, and Protein-export membrane protein SecD/SecF, bacterial: ribH, LSS_RS16190, LSS_RS11905, rimO, pgsA, yajC, LSS_RS11880, secD, secF, LSS_RS11865, LSS_RS11860, ribBA
Mixed, incl. Protein-export membrane protein SecD/SecF, bacterial, and Peptidyl-cysteine modification: LSS_RS11905, rimO, pgsA, yajC, LSS_RS11880, secD, secF
Riboflavin metabolism: ribH, LSS_RS16190, LSS_RS11865, LSS_RS11860, ribBA
Pantothenate biosynthetic process: panB, panD, LSS_RS16170, panC
Nicotinate and nicotinamide metabolism: LSS_RS15075, nadE, LSS_RS10770, LSS_RS10775, nadB, nadD, nadA, cobB, LSS_RS00230, LSS_RS10265, nadC, LSS_RS15070
Nicotinate and nicotinamide metabolism: LSS_RS15075, nadE, cobB, LSS_RS00230, LSS_RS15070
NAD biosynthetic process, and Tail specific protease: LSS_RS10770, LSS_RS10775, nadB, nadA, nadC
Mixed, incl. Alditol phosphate metabolic process, and Coenzyme A metabolic process: LSS_RS15225, plsY, LSS_RS05255, plsX, LSS_RS16845, LSS_RS16460, coaD, LSS_RS13285, glpK, LSS_RS06330, LSS_RS08860, LSS_RS02055, LSS_RS02060, LSS_RS02065, LSS_RS02070, gpsA, LSS_RS02080, LSS_RS02090, LSS_RS02095, recG, LSS_RS08990, LSS_RS00235, LSS_RS00245, LSS_RS00375, LSS_RS12050, acpP, coaX, LSS_RS02085
Alditol phosphate metabolic process, and Glycerolipid metabolism: LSS_RS15225, plsY, LSS_RS05255, plsX, LSS_RS16845, LSS_RS16460, LSS_RS13285, glpK, LSS_RS08860, LSS_RS08990, LSS_RS00375, acpP
Alpha-glycerophosphate oxidase, C-terminal, and Glycerolipid metabolism: LSS_RS05255, LSS_RS13285, glpK, LSS_RS08860, LSS_RS08990, LSS_RS00375
Phospholipid metabolism, and ACP-like superfamily: LSS_RS15225, plsY, plsX, LSS_RS16845, LSS_RS16460, acpP
Mixed, incl. Coenzyme A metabolic process, and ATP-dependent DNA helicase RecG/Transcription-repair-coupling factor: coaD, LSS_RS02055, LSS_RS02060, LSS_RS02065, LSS_RS02070, gpsA, LSS_RS02080, LSS_RS02090, LSS_RS02095, recG, coaX, LSS_RS02085
Mixed, incl. ATP-dependent DNA helicase RecG/Transcription-repair-coupling factor, and Calcineurin-like phosphoesterase superfamily domain: LSS_RS02080, LSS_RS02090, LSS_RS02095, recG, LSS_RS02085
Coenzyme A metabolic process: coaD, LSS_RS02055, LSS_RS02060, LSS_RS02065, coaX
Mixed, incl. Carbapenem biosynthesis, and Negative regulation of translation: proA, proB, obg, LSS_RS12020, LSS_RS12025, LSS_RS12030, rsfS, LSS_RS12040, LSS_RS19790, LSS_RS12045
Mixed, incl. Major facilitator superfamily, and Alginate O-acetyltransferase AlgI: LSS_RS12020, LSS_RS12025, LSS_RS12030, LSS_RS12040, LSS_RS19790
Mixed, incl. Base excision repair, and CarD-like/TRCF domain: LSS_RS06500, mfd, LSS_RS06520, uppP, LSS_RS09225, LSS_RS09220, LSS_RS09215, LSS_RS09255, nth, LSS_RS09240, LSS_RS09235, LSS_21910
Mixed, incl. Glycerolipid biosynthetic process, and RF-1 domain: LSS_RS09225, LSS_RS09220, LSS_RS09215, LSS_RS09255, LSS_RS09240, LSS_RS09235, LSS_21910
Mixed, incl. CarD-like/TRCF domain, and Helix-hairpin-helix motif: LSS_RS06500, mfd, LSS_RS06520, uppP, nth
Mixed, incl. HDIG domain, and Bacterial nucleoid: LSS_RS10295, ybeY, recO, LSS_RS10280, LSS_RS10300
Mixed, incl. MacB, ATP-binding domain, and MacB-like periplasmic core domain: lolD, LSS_RS05560, LSS_01992, LSS_RS05145, LSS_RS05140, LSS_RS05135, LSS_06469, trpS, LSS_RS13755, LSS_RS13750, LSS_RS01725, LSS_RS01720, LSS_RS01715, LSS_RS01710, LSS_RS04720, LSS_RS00250, LSS_RS12055, LSS_RS12060, LSS_RS12065, LSS_RS12075, LSS_RS12080, LSS_RS12355, LSS_RS17075, LSS_RS17070, LSS_RS17065, LSS_RS17060, serS, LSS_18359, LSS_18364, LSS_RS17045, LSS_RS17040, LSS_RS17035, LSS_RS03450, rsmA
Mixed, incl. Lipoprotein transport, and MacB-like periplasmic core domain: lolD, LSS_RS05560, LSS_01992, LSS_RS05145, LSS_RS05140, LSS_RS05135, LSS_06469, trpS, LSS_RS13755, LSS_RS13750, LSS_RS01725, LSS_RS01720, LSS_RS01715, LSS_RS01710, LSS_RS04720, LSS_RS00250, LSS_RS12355, LSS_RS17075, LSS_RS17070, LSS_RS17065, LSS_RS17060, serS, LSS_18359, LSS_18364, LSS_RS17045, LSS_RS17040, LSS_RS17035, LSS_RS03450, rsmA
Mixed, incl. Lipoprotein transport, and MacB-like periplasmic core domain: lolD, LSS_RS05560, LSS_01992, LSS_RS05145, LSS_RS05140, LSS_RS05135, LSS_06469, trpS, LSS_RS13755, LSS_RS13750, LSS_RS01725, LSS_RS01720, LSS_RS01715, LSS_RS01710, LSS_RS04720, LSS_RS00250, LSS_RS12355, LSS_RS17045, LSS_RS03450, rsmA
Mixed, incl. WD40-like beta propeller, and Localization within membrane: LSS_06469, trpS, LSS_RS13755, LSS_RS13750, LSS_RS04720, LSS_RS00250, LSS_RS12355, LSS_RS17045, LSS_RS03450, rsmA
WD40-like beta propeller, and Transglycosylase SLT domain: LSS_RS04720, LSS_RS00250, LSS_RS17045, LSS_RS03450, rsmA
MacB-like periplasmic core domain, and MacB, ATP-binding domain: lolD, LSS_RS05560, LSS_RS01725, LSS_RS01720, LSS_RS01715, LSS_RS01710
Mixed, incl. tRNA synthetase class II core domain (G, H, P, S and T), and Metal-dependent hydrolase: LSS_RS17075, LSS_RS17070, LSS_RS17065, LSS_RS17060, serS
Mixed, incl. HIT domain, and ABC transporter, lipoprotein release, LolD-like: LSS_RS12055, LSS_RS12060, LSS_RS12065, LSS_RS12075, LSS_RS12080
Mixed, incl. Ribosomal large subunit assembly, and Protein of unknown function DUF1574: der, LSS_RS08685, LSS_RS08695, LSS_RS08705, typA, LSS_RS08700
Mixed, incl. tRNA modification, and Glycerophospholipid metabolism: LSS_RS05745, pssA, tsaD, LSS_RS05725, LSS_RS05720, LSS_RS05705, recJ, LSS_RS11010, asd, LSS_RS11020, LSS_RS11055, LSS_RS11240, LSS_02929, LSS_RS11255, LSS_RS11260, LSS_13229, LSS_RS00155, tsaB, tsaE, LSS_RS00140, LSS_RS00130, LSS_RS08330, LSS_RS17705, LSS_19815, mnmC, LSS_RS15855, dusA, LSS_20945, LSS_RS02250, LSS_RS02255, LSS_22255, LSS_RS22380, LSS_RS22385
Mixed, incl. tRNA threonylcarbamoyladenosine modification, and CDP-alcohol phosphatidyltransferase: LSS_RS05745, pssA, tsaD, LSS_RS05725, LSS_RS05720, LSS_RS05705, recJ, LSS_RS11010, asd, LSS_RS11020, LSS_RS11055, LSS_RS00155, tsaB, tsaE, LSS_RS00140, LSS_RS00130, LSS_RS08330, LSS_22255
Mixed, incl. tRNA threonylcarbamoyladenosine modification, and DHHA1 domain: LSS_RS05745, tsaD, LSS_RS05725, LSS_RS05720, LSS_RS05705, recJ, LSS_RS00155, tsaB, tsaE, LSS_RS00140, LSS_RS00130
